3-phosphoinositide biosynthesis

Organism: Thellungiella parvula
Source: TparvulaCyc enzyme list, placed on PMN pathways by enzyme name (computationally predicted pathway/genome database)

Steps:
1. a CDP-diacylglycerol + myo-inositol => a 1-phosphatidyl-1D-myo-inositol + CMP + H+ (EC 2.7.8.11; 2.7.8.11-RXN)
   enzyme: phosphatidylinositol synthase, encoded by TP5G23020, TP2G04240, TP7G37200
2. a 1-phosphatidyl-1D-myo-inositol + ATP => a 1-phosphatidyl-1D-myo-inositol 3-phosphate + ADP + H+ (EC 2.7.1.137; 1-PHOSPHATIDYLINOSITOL-3-KINASE-RXN)
   enzyme: phosphatidylinositol 3-kinase, encoded by TP4G15100
3. a 1-phosphatidyl-1D-myo-inositol 3-phosphate + ATP => 1-phosphatidyl-1D-myo-inositol 3,5-bisphosphate + ADP + H+ (EC 2.7.1.150; 2.7.1.150-RXN)
   enzyme: phosphatidylinositol-3-phosphate 5-kinase, encoded by TP5G26170, TP1G29490, TP7G30980, TP7G30990, TP3G12580
   follows step 4
4. 1-phosphatidyl-1D-myo-inositol 3,5-bisphosphate + H2O => a 1-phosphatidyl-1D-myo-inositol 3-phosphate + phosphate (EC 3.1.3; RXN-10938)
   enzyme: PI(3,5)P25'phosphatase, encoded by TP6G23690, TP5G03430, TP7G05230, TP5G18490, TP1G15460, TP1G15470, TP1G20130, TP1G34540, TP_UN0033_008, TP_UN0033_009, TP3G12480
5. a 1-phosphatidyl-1D-myo-inositol + ATP => a 1-phosphatidyl-1D-myo-inositol 4-phosphate + ADP + H+ (EC 2.7.1.67; 1-PHOSPHATIDYLINOSITOL-KINASE-RXN)
   enzyme: phosphatidylinositol 4-kinase, encoded by TP4G23180, TP4G28520, TP4G28530, TP5G05960, TP1G12270, TP1G22400, TP1G36200, TP1G37760, TP2G00280, TP2G14690, TP2G23120, TP2G27140
   follows step 1
6. a 1-phosphatidyl-1D-myo-inositol 4-phosphate + ATP => a 1-phosphatidyl-1D-myo-inositol 4,5-bisphosphate + ADP + H+ (EC 2.7.1.68; 2.7.1.68-RXN)
   enzyme: phosphatidylinositol 4 phosphate 5 kinase, encoded by TP3G27160, TP4G07250, TP4G23510, TP5G05620, TP7G17100, TP1G00850, TP1G09620, TP1G19460, TP1G19500, TP5G30140, TP2G03740, TP5G32830, TP5G32910, TP6G00930, TP_UN0008_001, TP_UN0009_001, TP_UN0176_001, TP3G06870, TP3G08270
7. a 1-phosphatidyl-1D-myo-inositol 4,5-bisphosphate + ATP => 1-phosphatidyl-1D-myo-inositol 3,4,5-trisphosphate + ADP + H+ (EC 2.7.1.153; 2.7.1.153-RXN)
   no enzyme is linked to this step in the database
8. a 1-phosphatidyl-1D-myo-inositol 4-phosphate + ATP => a 1-phosphatidyl-1D-myo-inositol 3,4-bisphosphate + ADP + H+ (EC 2.7.1.154; 2.7.1.154-RXN)
   no enzyme is linked to this step in the database
   follows step 5

Genes (51): TP5G23020, TP2G04240, TP7G37200, TP4G15100, TP5G26170, TP1G29490, TP7G30980, TP7G30990, TP3G12580, TP6G23690, TP5G03430, TP7G05230, TP5G18490, TP1G15460, TP1G15470, TP1G20130, TP1G34540, TP_UN0033_008, TP_UN0033_009, TP3G12480, TP4G23180, TP4G28520, TP4G28530, TP5G05960, TP1G12270, TP1G22400, TP1G36200, TP1G37760, TP2G00280, TP2G14690, TP2G23120, TP2G27140, TP3G27160, TP4G07250, TP4G23510, TP5G05620, TP7G17100, TP1G00850, TP1G09620, TP1G19460, TP1G19500, TP5G30140, TP2G03740, TP5G32830, TP5G32910, TP6G00930, TP_UN0008_001, TP_UN0009_001, TP_UN0176_001, TP3G06870, TP3G08270

Identifier: PWY-6352
Synonyms: phosphatidylinositol-3,4-bisphosphate biosynthesis; phosphatidylinositol 3-phosphate biosynthesis; phosphatidylinositol-3,4,5-triphosphate biosynthesis
Pathway class: Phospholipid Biosynthesis
Linked pathways: myo-inositol -> myo-inositol biosynthesis
Evidence in the reference record: computational

Summary (from the reference record of this pathway):
Phosphoinositides play a key role in signal transduction in the eukaryotic cell, transmitting signals from the cell surface to modulate intracellular processes. One well known phosphoinositide pathway produces the secondary messengers D-myo-inositol (1,4,5)-trisphosphate and diacylglycerol and is described in D-myo-inositol (1,4,5)-trisphosphate biosynthesis.

The 3-phosphoinositide pathway described here is another one of the major pathways of intracellular signal transduction. At the center of this pathway are the phosphatidylinositol 3-kinases (PI 3-kinases), enzymes that produce the monophosphate phosphatidylinositol 3-phosphate, the bisphosphate phosphatidylinositol 3,4-bisphosphate and the trisphosphate phosphatidylinositol 3,4,5-trisphosphate, all important compounds in signaling cascades that influences a wide variety of cellular functions.

The 3-phosphoinositide pathway has been implicated in growth factor-dependent mitogenesis, membrane ruffling and glucose uptake, cell proliferation, oncogenic transformation, cell survival, cell migration, and intracellular protein trafficking. [PMID 8086005]. Some of the products of the PI 3-kinases, namely phosphatidylinositol 3,4-bisphosphate and the trisphosphate phosphatidylinositol 3,4,5-trisphosphate, are almost absent in quiescent cells but are produced rapidly upon stimulation by a variety of factors, suggesting a likely function as second messengers. In addition, these compounds do not seem to be substrates for phospholipases C [PMID 2553693], and it has been proposed that they may act via the activation of certain protein kinases such as Akt/RAC/PKB and certain protein kinase C isoforms [PMID 8181054, 7798235].

The enzymes responsible for the generation of 3' phosphoinositides, phosphatidylinositol 3-kinases, have been assigned to three classes based on structural similarity, substrate specificity, and probable mechanism of activation [PMID 9247130].

Class I is composed of heterodimeric enzymes, each containing one catalytic subunit, encoded by PIK3CA, PIK3CB, PIK3CG or PIK3CD, and one regulatory subunit, encoded by PIK3R1, PIK3R2, PIK3R3, PIK3R5 or PIK3R6. Even though all class I enzymes can phosphorylate in vitro phosphatidylinositol, a 1-phosphatidyl-1D-myo-inositol 4-phosphate and a 1-phosphatidyl-1D-myo-inositol 4,5-bisphosphate, only the later is beleived to be the in vivo substrate (EC 2.7.1.153).

Class II enzymes are monomeric proteins that are distinguished by a carboxy-terminal C2 (CalB) Ca2+-binding domain [PMID 9632630], and are encoded by PIK3C2A, PIK3C2B and PIK3C2G. They accept several types of substrates, and are the only mammalian enzyme thought to catalyze EC 2.7.1.154.

Class III enzymes are heterodimeric, composed of a catalytic subunit (PIK3C3) and a regulatory subunit (PIK3R4). These enzymes, which are homologs of the yeast Vps34p protein, can only phosphorylate an L-1-phosphatidyl-inositol (EC 2.7.1.137).
